UDP-alpha-D-glucuronate biosynthesis in Emiliania huxleyi CCMP1516

Class: Nucleotide-sugar biosynthesis. Proteins placed by automatic annotation (unreviewed entries).

Sub-pathway: UDP-alpha-D-glucuronate from UDP-alpha-D-glucose
Step 1 of 1: UDP-glucose 6-dehydrogenase (EC 1.1.1.22). Genes: EMIHUDRAFT_444126 (A0A0D3JIS1), EMIHUDRAFT_443171 (A0A0D3JVI4), EMIHUDRAFT_423315 (A0A0D3KKH1)
  UDP-alpha-D-glucose + 2 NAD(+) + H2O = UDP-alpha-D-glucuronate + 2 NADH + 3 H(+) [RHEA:23596]
